MapMan bin: Plant reproduction > flowering > flowering modulation > effector protein (TFL/BFT/CEN)
Species: Beta vulgaris subsp. vulgaris
Database: MapMan bin assignment (MapMan store resource 534)
Identifier: 28.1.3.5
Parent bin: Plant reproduction > flowering > flowering modulation

Genes assigned to this bin (3):
- bv7_176200_oprx
- bv3_066330_quoj
- bv4_074700_eewx
